One subsystem of EMBL GEMs Trueperella bernardiae LCDC 89 0504, a genome-scale metabolic model of Trueperella bernardiae LCDC 89 0504: 3 reactions and 6 genes.
The model file names no subsystems; reactions are grouped by the subsystem or pathway that their identifiers have in BiGG, VMH, KEGG or MetaCyc, so a group may be only a fragment of its pathway.

1. Fumarate reductase / succinate dehydrogenase (irreversible) (periplasmic, membrane potential dissipating)
   Menaquinone 8 [cytosol] + Succinate [cytosol] + 2 H+ [periplasm] → Fumarate [cytosol] + 2 H+ [cytosol] + Menaquinol 8 [cytosol]
   Genes: QPC17_RS02205 [WP_062613536_1] and QPC17_RS02200 [WP_062613537_1] and WP_082661169.1

2. Inositol 2-dehydrogenase, EC 1.1.1.18
   Myo-Inositol + NAD+ → H+ + NADH + 2-Inosose  (cytosol)
   Genes: WP_062613643.1 or WP_062614148.1

3. Pyruvate,phosphate dikinase., EC 2.7.9.1
   ATP + Phosphate + Pyruvate → AMP + H+ + Phosphoenolpyruvate + Diphosphate  (cytosol)
   Genes: WP_062613274.1

Subsystem: Central Metabolism